# Protein translocation > chloroplast > thylakoid membrane SRP insertion system

Organism: Calamus simplicifolius
Source: MapMan bin assignment (PLAZA 5.0)

Protein translocation > chloroplast > thylakoid membrane SRP insertion system > TIC-to-SRP handover factor (LTD) (1):
CALSI_Maker00027176

Protein translocation > chloroplast > thylakoid membrane SRP insertion system > stromal sorting factor (STIC2) (2):
CALSI_Maker00009919 CALSI_Maker00032221

Protein translocation > chloroplast > thylakoid membrane SRP insertion system > SRP43-SRP54 transit complex (2):
CALSI_Maker00015375, CALSI_Maker00019176

Protein translocation > chloroplast > thylakoid membrane SRP insertion system > SRP receptor protein (cpFtsY) (1):
CALSI_Maker00043543

Protein translocation > chloroplast > thylakoid membrane SRP insertion system > membrane insertase (ALB3/ALB4) (5):
CALSI_Maker00003558, CALSI_Maker00005224, CALSI_Maker00006974, CALSI_Maker00015225, CALSI_Maker00038760

Identifier: 23.1.7
Parent bin: Protein translocation > chloroplast
Child terms with annotated genes: Protein translocation > chloroplast > thylakoid membrane SRP insertion system > TIC-to-SRP handover factor (LTD) (1); Protein translocation > chloroplast > thylakoid membrane SRP insertion system > stromal sorting factor (STIC2) (2); Protein translocation > chloroplast > thylakoid membrane SRP insertion system > SRP43-SRP54 transit complex (2); Protein translocation > chloroplast > thylakoid membrane SRP insertion system > SRP receptor protein (cpFtsY) (1); Protein translocation > chloroplast > thylakoid membrane SRP insertion system > membrane insertase (ALB3/ALB4) (5)
